One subsystem of 16bestgem Ectocarpus crouaniorum 2c MALE, a genome-scale metabolic model of Ectocarpus crouaniorum: 22 reactions and 43 genes.

1. 3-oxo-meristoyl-[acyl-carrier protein] reductase
   a 3-oxotetradecanoyl-[acp] + NADPH + H+ => a (3R)-3-hydroxytetradecanoyl-[acp] + NADP+  (cytosol)
   Genes: (E_crouaniorum_2c_M_contig67_16073_1) or (E_crouaniorum_2c_M_contig27_8038_1) or (E_crouaniorum_2c_M_contig18_4385_1) or (E_crouaniorum_2c_M_contig18_4078_1) or (E_crouaniorum_2c_M_contig27_8192_1) or (E_crouaniorum_2c_M_contig18_4078_1 and E_crouaniorum_2c_M_contig18_4385_1) or (E_crouaniorum_2c_M_contig25_7646_1) or (E_crouaniorum_2c_M_contig7_16424_1) or (E_crouaniorum_2c_M_contig11_1458_1)

2. (3R)-3-Hydroxypalmitoyl-[acyl-carrier-protein] hydro-lyase
   a (3R)-3-hydroxytetradecanoyl-[acp] => a (2E)-tetradec-2-enoyl-[acp] + H2O  (cytosol)
   Genes: E_crouaniorum_2c_M_contig34_10417_1

3. trans tetradec-2-enoyl-[acp] reductase
   a (2E)-tetradec-2-enoyl-[acp] + H+ + NADH => a myristoyl-[acp] + NAD+  (cytosol)
   Genes: (E_crouaniorum_2c_M_contig2_5270_1) or (E_crouaniorum_2c_M_contig16_3559_1) or (E_crouaniorum_2c_M_contig39_11503_1)

4. 3-oxo-palmitoyl-[acyl-carrier protein] synthase
   a myristoyl-[acp] + a malonyl-[acp] + H+ => a 3-oxohexadecanoyl-[acp] + CO2 + a soluble [acyl-carrier protein]  (cytosol)
   Genes: (E_crouaniorum_2c_M_contig2_5233_1) or (E_crouaniorum_2c_M_contig2_5360_1) or (E_crouaniorum_2c_M_contig1_70_1) or (E_crouaniorum_2c_M_contig1_70_1 and E_crouaniorum_2c_M_contig2_5360_1) or (E_crouaniorum_2c_M_contig1_66_1)

5. 3-oxo-palmitoyl-[acyl-carrier protein] reductase
   a 3-oxohexadecanoyl-[acp] + NADPH + H+ => a (3R)-3-hydroxyhexadecanoyl-[acp] + NADP+  (cytosol)
   Genes: (E_crouaniorum_2c_M_contig67_16073_1) or (E_crouaniorum_2c_M_contig27_8192_1) or (E_crouaniorum_2c_M_contig18_4078_1) or (E_crouaniorum_2c_M_contig27_8038_1) or (E_crouaniorum_2c_M_contig18_4385_1) or (E_crouaniorum_2c_M_contig7_16424_1)

6. (3R)-3-hydroxypalmitoyl-[acyl-carrier protein] hydro-lyase (hexadec-2-enoyl-[acyl-carrier protein]-forming)
   a (3R)-3-hydroxyhexadecanoyl-[acp] => H2O + a (2E)-hexadec-2-enoyl-[acp]  (cytosol)
   Genes: E_crouaniorum_2c_M_contig34_10417_1

7. trans hexadecenoyl-[acp] reductase
   a (2E)-hexadec-2-enoyl-[acp] + NADH + H+ => a palmitoyl-[acp] + NAD+  (cytosol)
   Genes: (E_crouaniorum_2c_M_contig2_5270_1) or (E_crouaniorum_2c_M_contig16_3559_1) or (E_crouaniorum_2c_M_contig39_11503_1)

8. 3-oxo-stearoyl-[acyl-carrier protein] synthase
   a palmitoyl-[acp] + a malonyl-[acp] + H+ => a 3-oxooctadecanoyl-[acp] + CO2 + a soluble [acyl-carrier protein]  (cytosol)
   Genes: E_crouaniorum_2c_M_contig2_5233_1

9. 3-oxo-stearoyl-[acyl-carrier protein] reductase
   H+ + a 3-oxooctadecanoyl-[acp] + NADPH => a (3R)-3-hydroxyoctadecanoyl-[acp] + NADP+  (cytosol)
   Genes: (E_crouaniorum_2c_M_contig18_4385_1) or (E_crouaniorum_2c_M_contig18_4078_1) or (E_crouaniorum_2c_M_contig27_8192_1) or (E_crouaniorum_2c_M_contig67_16073_1) or (E_crouaniorum_2c_M_contig27_8038_1) or (E_crouaniorum_2c_M_contig7_16424_1)

10. 3-hydroxystearoyl-[acyl-carrier protein] dehydratase
   a (3R)-3-hydroxyoctadecanoyl-[acp] => a (2E)-octadec-2-enoyl-[acp] + H2O  (cytosol)
   Genes: E_crouaniorum_2c_M_contig34_10417_1

11. 6-O-mycolyl-trehalose-6-phosphatase
   6-O-α-mycolyl-trehalose 6-phosphate + H2O => α, α'-trehalose 6-α-mycolate + phosphate  (cytosol)
   Genes: (E_crouaniorum_2c_M_contig34_10402_1) or (E_crouaniorum_2c_M_contig3_8850_1) or (E_crouaniorum_2c_M_contig55_14954_1) or (E_crouaniorum_2c_M_contig5_13967_1) or (E_crouaniorum_2c_M_contig34_10244_1) or (E_crouaniorum_2c_M_contig22_6704_1) or (E_crouaniorum_2c_M_contig37_11194_1) or (E_crouaniorum_2c_M_contig28_8224_1) or (E_crouaniorum_2c_M_contig36_10858_1) or (E_crouaniorum_2c_M_contig37_11194_1 and E_crouaniorum_2c_M_contig22_6704_1) or (E_crouaniorum_2c_M_contig9_17599_1 and E_crouaniorum_2c_M_contig19_4787_1) or (E_crouaniorum_2c_M_contig3_8849_1) or (E_crouaniorum_2c_M_contig5_13963_1) or (E_crouaniorum_2c_M_contig5_13962_1) or (E_crouaniorum_2c_M_contig5_13966_1)

12. 6-O-cis-methoxy-mycolyl-trehalose-6-phosphatase
   H2O + 6-O-cis-methoxy-mycolyl-trehalose 6-phosphate => trehalose-cis-methoxy-mono-mycolate + phosphate  (cytosol)
   Genes: (E_crouaniorum_2c_M_contig34_10244_1) or (E_crouaniorum_2c_M_contig5_13967_1) or (E_crouaniorum_2c_M_contig28_8224_1) or (E_crouaniorum_2c_M_contig5_13963_1) or (E_crouaniorum_2c_M_contig34_10402_1) or (E_crouaniorum_2c_M_contig55_14954_1) or (E_crouaniorum_2c_M_contig3_8850_1) or (E_crouaniorum_2c_M_contig37_11194_1) or (E_crouaniorum_2c_M_contig36_10858_1) or (E_crouaniorum_2c_M_contig22_6704_1) or (E_crouaniorum_2c_M_contig37_11194_1 and E_crouaniorum_2c_M_contig22_6704_1) or (E_crouaniorum_2c_M_contig3_8849_1) or (E_crouaniorum_2c_M_contig5_13962_1) or (E_crouaniorum_2c_M_contig5_13966_1) or (E_crouaniorum_2c_M_contig9_17599_1 and E_crouaniorum_2c_M_contig19_4787_1)

13. 6-O-trans-methoxy-mycolyl-trehalose-6-phosphatase
   6-O-trans-methoxy-mycolyl-trehalose 6-phosphate + H2O => trehalose-trans-methoxy-mono-mycolate + phosphate  (cytosol)
   Genes: (E_crouaniorum_2c_M_contig55_14954_1) or (E_crouaniorum_2c_M_contig22_6704_1) or (E_crouaniorum_2c_M_contig5_13963_1) or (E_crouaniorum_2c_M_contig3_8850_1) or (E_crouaniorum_2c_M_contig37_11194_1) or (E_crouaniorum_2c_M_contig36_10858_1) or (E_crouaniorum_2c_M_contig34_10402_1) or (E_crouaniorum_2c_M_contig28_8224_1) or (E_crouaniorum_2c_M_contig5_13967_1) or (E_crouaniorum_2c_M_contig34_10244_1) or (E_crouaniorum_2c_M_contig37_11194_1 and E_crouaniorum_2c_M_contig22_6704_1) or (E_crouaniorum_2c_M_contig9_17599_1 and E_crouaniorum_2c_M_contig19_4787_1) or (E_crouaniorum_2c_M_contig3_8849_1) or (E_crouaniorum_2c_M_contig5_13962_1) or (E_crouaniorum_2c_M_contig5_13966_1)

14. 6-O-cis-keto-mycolyl-trehalose-6-phosphatase
   6-O-cis-keto-mycolyl-trehalose 6-phosphate + H2O => trehalose-cis-keto-mono-mycolate + phosphate  (cytosol)
   Genes: (E_crouaniorum_2c_M_contig34_10244_1) or (E_crouaniorum_2c_M_contig5_13967_1) or (E_crouaniorum_2c_M_contig28_8224_1) or (E_crouaniorum_2c_M_contig5_13963_1) or (E_crouaniorum_2c_M_contig34_10402_1) or (E_crouaniorum_2c_M_contig55_14954_1) or (E_crouaniorum_2c_M_contig3_8850_1) or (E_crouaniorum_2c_M_contig37_11194_1) or (E_crouaniorum_2c_M_contig36_10858_1) or (E_crouaniorum_2c_M_contig22_6704_1) or (E_crouaniorum_2c_M_contig37_11194_1 and E_crouaniorum_2c_M_contig22_6704_1) or (E_crouaniorum_2c_M_contig3_8849_1) or (E_crouaniorum_2c_M_contig5_13962_1) or (E_crouaniorum_2c_M_contig5_13966_1) or (E_crouaniorum_2c_M_contig9_17599_1 and E_crouaniorum_2c_M_contig19_4787_1)

15. 6-O-trans-keto-mycolyl-trehalose-6-phosphatase
   6-O-trans-keto-mycolyl-trehalose 6-phosphate + H2O => trehalose-trans-keto-mono-mycolate + phosphate  (cytosol)
   Genes: (E_crouaniorum_2c_M_contig34_10244_1) or (E_crouaniorum_2c_M_contig5_13967_1) or (E_crouaniorum_2c_M_contig28_8224_1) or (E_crouaniorum_2c_M_contig5_13963_1) or (E_crouaniorum_2c_M_contig34_10402_1) or (E_crouaniorum_2c_M_contig55_14954_1) or (E_crouaniorum_2c_M_contig3_8850_1) or (E_crouaniorum_2c_M_contig37_11194_1) or (E_crouaniorum_2c_M_contig36_10858_1) or (E_crouaniorum_2c_M_contig22_6704_1) or (E_crouaniorum_2c_M_contig37_11194_1 and E_crouaniorum_2c_M_contig22_6704_1) or (E_crouaniorum_2c_M_contig3_8849_1) or (E_crouaniorum_2c_M_contig5_13962_1) or (E_crouaniorum_2c_M_contig5_13966_1) or (E_crouaniorum_2c_M_contig9_17599_1 and E_crouaniorum_2c_M_contig19_4787_1)

16. cis-cyclopropane-Δ19-37-hydroxy-38-methyl-C57:1-[acp] synthase
   S-adenosyl-L-methionine + a cis-delta19-37-methoxy-38-methyl-C57:1-[acp] => a cis-methoxy-C59-meroacyl-[acp] + S-adenosyl-L-homocysteine + H+  (cytosol)
   Genes: E_crouaniorum_2c_M_contig31_9813_1

17. cis-Δ21-39-hydroxy-40-methyl-C59:1-[acp] reductase
   S-adenosyl-L-methionine + a cis-delta21-39-oxo-40-methyl-C59:1-[acp] => a cis-keto-C60-meroacyl-[acp] + S-adenosyl-L-homocysteine + H+  (cytosol)
   Genes: E_crouaniorum_2c_M_contig31_9813_1

18. cerotoyl-CoA carboxylase
   ATP + cerotoyl-CoA + hydrogencarbonate => 2-carboxycerotoyl-CoA + ADP + phosphate + H+  (cytosol)
   Genes: (E_crouaniorum_2c_M_contig1_834_1) or (E_crouaniorum_2c_M_contig4_11634_1) or (E_crouaniorum_2c_M_contig5_13937_1) or (E_crouaniorum_2c_M_contig23_6862_1) or (E_crouaniorum_2c_M_contig26_7778_1) or (E_crouaniorum_2c_M_contig37_11152_1) or (E_crouaniorum_2c_M_contig17_3858_1) or (E_crouaniorum_2c_M_contig11_1794_1) or (E_crouaniorum_2c_M_contig23_7001_1 and E_crouaniorum_2c_M_contig23_6862_1)

19. Hexadecanoyl-[acyl-carrier-protein]:malonyl-[acyl-carrier-protein]  C-acyltransferase
   a palmitoyl-[acp domain within a fatty acid synthase] + malonyl-CoA + H+ => a 3-oxooctadecanoyl-[acp domain within a fatty acid synthase] + CO2 + CoA  (cytosol)
   Genes: (E_crouaniorum_2c_M_contig78_16745_1) or (E_crouaniorum_2c_M_contig219_6410_1)

20. RXN-20769
   a 3-oxooctadecanoyl-[acp domain within a fatty acid synthase] + NADPH + H+ => a (3R)-3-hydroxyoctadecanoyl-[acp domain within a fatty acid synthase] + NADP+  (cytosol)
   Genes: (E_crouaniorum_2c_M_contig78_16745_1) or (E_crouaniorum_2c_M_contig219_6410_1)

21. RXN-20770
   a (3R)-3-hydroxyoctadecanoyl-[acp domain within a fatty acid synthase] => a (2E)-octadec-2-enoyl-[acp domain within a fatty acid synthase] + H2O  (cytosol)
   Genes: (E_crouaniorum_2c_M_contig78_16745_1) or (E_crouaniorum_2c_M_contig219_6410_1)

22. Enoyl-[acyl-carrier-protein] reductase [NADH]
   a (2E)-octadec-2-enoyl-[acp domain within a fatty acid synthase] + NADPH + H+ => a stearoyl-[acp domain within a fatty acid synthase] + NADP+  (cytosol)
   Genes: (E_crouaniorum_2c_M_contig78_16745_1) or (E_crouaniorum_2c_M_contig219_6410_1)

Subsystem: mycolate biosynthesis